A KEGG organism pathway
Organism: Agrobacterium rubi (Prokaryotes > Bacteria > Alphaproteobacteria > Agrobacterium)
Projected from a reference pathway through KEGG orthologs, so not all of it need apply to this organism.

[Reaction sequence 1]
(1) Propanoyl-CoA => (S)-Methylmalonyl-CoA. ATP + Propanoyl-CoA + HCO3- <=> ADP + Orthophosphate + (S)-Methylmalonyl-CoA (R01859, EC 6.4.1.3). Catalysed by propionyl-CoA carboxylase alpha subunit: G6M88_20105; propionyl-CoA carboxylase beta subunit: G6M88_20110; acetyl-CoA/propionyl-CoA/long-chain acyl-CoA carboxylase, biotin carboxylase, biotin carboxyl carrier protein: G6M88_19580.
(2) (S)-Methylmalonyl-CoA <=> (R)-Methylmalonyl-CoA. (R)-Methylmalonyl-CoA <=> (S)-Methylmalonyl-CoA (R02765, EC 5.1.99.1). Catalysed by methylmalonyl-CoA/ethylmalonyl-CoA epimerase: mce (G6M88_13905).
(3) (R)-Methylmalonyl-CoA <=> Succinyl-CoA (R00833, EC 5.4.99.2). Catalysed by methylmalonyl-CoA mutase: scpA (G6M88_20855).

[Further reactions]
- Propenoyl-CoA <=> 3-Hydroxypropionyl-CoA. 3-Hydroxypropionyl-CoA <=> Propenoyl-CoA + H2O (R03045, EC 4.2.1.17). Catalysed by enoyl-CoA hydratase: G6M88_08195; 3-hydroxyacyl-CoA dehydrogenase / enoyl-CoA hydratase / 3-hydroxybutyryl-CoA epimerase: G6M88_09695.
- 3-Oxopropanoate => Acetyl-CoA. 3-Oxopropanoate + CoA + NAD+ <=> Acetyl-CoA + CO2 + NADH + H+ (R00705, EC 1.2.1.18, 1.2.1.27). Catalysed by malonate-semialdehyde dehydrogenase (acetylating) / methylmalonate-semialdehyde dehydrogenase: G6M88_08725.
- 3-Oxopropanoate => Acetyl-CoA. 3-Oxopropanoate + CoA + NADP+ <=> Acetyl-CoA + CO2 + NADPH + H+ (R00706, EC 1.2.1.18). Catalysed by malonate-semialdehyde dehydrogenase (acetylating) / methylmalonate-semialdehyde dehydrogenase: G6M88_08725.
- (Z)-But-2-ene-1,2,3-tricarboxylate <=> (2S,3R)-3-Hydroxybutane-1,2,3-tricarboxylate. (2S,3R)-3-Hydroxybutane-1,2,3-tricarboxylate <=> (Z)-But-2-ene-1,2,3-tricarboxylate + H2O (R04425, EC 4.2.1.99). Catalysed by aconitate hydratase A / 2-methylisocitrate dehydratase: acnA (G6M88_07225).
- (2S,3R)-3-Hydroxybutane-1,2,3-tricarboxylate <=> Succinate. (2S,3R)-3-Hydroxybutane-1,2,3-tricarboxylate <=> Pyruvate + Succinate (R00409, EC 4.1.3.30). Catalysed by isocitrate/methylisocitrate lyase: aceA (G6M88_10245).
- Propanoyl-CoA <=> Propionyladenylate. Propionyladenylate + CoA <=> AMP + Propanoyl-CoA (R00926, EC 6.2.1.1). Catalysed by acetyl-CoA synthetase: acs (G6M88_06980), acs (G6M88_18365).
- Propionyladenylate <=> Propanoate. ATP + Propanoate <=> Diphosphate + Propionyladenylate (R01354, EC 6.2.1.1). Catalysed by acetyl-CoA synthetase: acs.
- Enzyme N6-(dihydrolipoyl)lysine => Enzyme N6-(lipoyl)lysine. Enzyme N6-(dihydrolipoyl)lysine + NAD+ <=> Enzyme N6-(lipoyl)lysine + NADH + H+ (R07618, EC 1.8.1.4). Catalysed by dihydrolipoyl dehydrogenase: lpdA (G6M88_00920), G6M88_06610.
- Propanoate <=> Propanoyl phosphate. ATP + Propanoate <=> ADP + Propanoyl phosphate (R01353, EC 2.7.2.1). Catalysed by acetate kinase: G6M88_15075.
- 3-Oxopropanoate <=> beta-Alanine. L-Alanine + 3-Oxopropanoate <=> Pyruvate + beta-Alanine (R00907, EC 2.6.1.18). Catalysed by beta-alanine--pyruvate transaminase: G6M88_18325.
- beta-Alanine <=> 3-Oxopropanoate. beta-Alanine + 2-Oxoglutarate <=> 3-Oxopropanoate + L-Glutamate (R00908, EC 2.6.1.19). Catalysed by 4-aminobutyrate aminotransferase / (S)-3-amino-2-methylpropionate transaminase / 5-aminovalerate transaminase: gabT (G6M88_23505).
- Acetyl-CoA => Malonyl-CoA. ATP + Acetyl-CoA + HCO3- <=> ADP + Orthophosphate + Malonyl-CoA (R00742, EC 6.4.1.2). Catalysed by acetyl-CoA carboxylase, biotin carboxylase subunit: accC (G6M88_01270), G6M88_20910, G6M88_23550; acetyl-CoA carboxylase carboxyl transferase subunit alpha: G6M88_21315; acetyl-CoA carboxylase carboxyl transferase subunit beta: G6M88_07635; acetyl-CoA carboxylase biotin carboxyl carrier protein: G6M88_01265, G6M88_20905, G6M88_23545; acetyl-CoA/propionyl-CoA/long-chain acyl-CoA carboxylase, biotin carboxylase, biotin carboxyl carrier protein: G6M88_19580.
- (S)-Methylmalonate semialdehyde => Propanoyl-CoA. (S)-Methylmalonate semialdehyde + CoA + NAD+ <=> Propanoyl-CoA + CO2 + NADH + H+ (R00935, EC 1.2.1.27). Catalysed by malonate-semialdehyde dehydrogenase (acetylating) / methylmalonate-semialdehyde dehydrogenase: G6M88_08725.
- Succinate <=> Succinyl-CoA. ATP + Succinate + CoA <=> ADP + Orthophosphate + Succinyl-CoA (R00405, EC 6.2.1.5). Catalysed by succinyl-CoA synthetase alpha subunit: sucD (G6M88_06635); succinyl-CoA synthetase beta subunit: sucC (G6M88_06640).
- Glycerone phosphate => Methylglyoxal. Glycerone phosphate <=> Methylglyoxal + Orthophosphate (R01016, EC 4.2.3.3). Catalysed by methylglyoxal synthase: G6M88_08560.
- Hydroxyacetone => Propane-1,2-diol. Propane-1,2-diol + NAD+ <=> Hydroxyacetone + NADH + H+ (R10717, EC 1.1.1.6). Catalysed by glycerol dehydrogenase: G6M88_17800.
- (S)-Lactaldehyde <=> Methylglyoxal. (S)-Lactaldehyde + NAD+ <=> Methylglyoxal + NADH + H+ (R10715, EC 1.1.1.6). Catalysed by glycerol dehydrogenase: G6M88_17800.

Name of this pathway: Propanoate metabolism - Agrobacterium rubi
KEGG pathway arui00640
Class: Metabolism > Carbohydrate metabolism

[Modules complete in this genome]
- Propanoyl-CoA metabolism, propanoyl-CoA => succinyl-CoA (M00741)
